# One carbon pool by folate - Amphiura filiformis
KEGG pathway afil00670
Organism: Amphiura filiformis (Eukaryotes > Animals > other Deuterostomes > Echinoderms)
The steps and any description are KEGG's general ones. This genome's genes are matched to them by orthology.
Only part of this genome's gene assignments is listed here.
Class: Metabolism > Metabolism of cofactors and vitamins

## Betaine biosynthesis, choline => betaine (module M00555, complete in this genome)
1. Choline => Betaine aldehyde. Choline + Acceptor <=> Betaine aldehyde + Reduced acceptor (R01025, EC 1.1.99.1). Catalysed by choline dehydrogenase: 140137885.
2. Betaine aldehyde => Betaine. Betaine aldehyde + NAD+ + H2O <=> Betaine + NADH + 2 H+ (R02565, EC 1.2.1.8). Catalysed by aldehyde dehydrogenase family 7 member A1: 140171901. Alternatively: Betaine aldehyde + NADP+ + H2O <=> Betaine + NADPH + 2 H+ (R02566, EC 1.2.1.8). Catalysed by aldehyde dehydrogenase family 7 member A1: 140171901.

## Betaine metabolism, animals, betaine => glycine (module M00974, complete in this genome)
1. Betaine => N,N-Dimethylglycine. Betaine + L-Homocysteine <=> N,N-Dimethylglycine + L-Methionine (R02821, EC 2.1.1.5). Catalysed by betaine-homocysteine S-methyltransferase: 140156315, 140160598, 140166003.
2. N,N-Dimethylglycine => Sarcosine. N,N-Dimethylglycine + Tetrahydrofolate + Electron-transferring flavoprotein <=> Sarcosine + 5,10-Methylenetetrahydrofolate + Reduced electron-transferring flavoprotein (R01565, EC 1.5.8.4). Catalysed by dimethylglycine dehydrogenase: 140159232, 140170054.
3. Sarcosine => Glycine. Sarcosine + Tetrahydrofolate + Electron-transferring flavoprotein <=> Glycine + 5,10-Methylenetetrahydrofolate + Reduced electron-transferring flavoprotein (R00611, EC 1.5.8.3). Catalysed by sarcosine dehydrogenase: 140137574.

## Cysteine biosynthesis, homocysteine + serine => cysteine (module M00338, complete in this genome)
1. L-Serine + L-Homocysteine => L-Cystathionine. L-Serine + L-Homocysteine <=> L-Cystathionine + H2O (R01290, EC 4.2.1.22). Catalysed by cystathionine beta-synthase: 140169969.
2. L-Cystathionine => L-Cysteine. L-Cystathionine + H2O <=> L-Cysteine + Ammonia + 2-Oxobutanoate (R01001, EC 4.4.1.1). Catalysed by cystathionine gamma-lyase: 140141074.

## C1-unit interconversion, eukaryotes (module M00141, partly present)
1. Tetrahydrofolate <=> 5,10-Methylenetetrahydrofolate. Reaction R00945.
2. 5,10-Methylenetetrahydrofolate <=> 5,10-Methenyltetrahydrofolate. 5,10-Methylenetetrahydrofolate + NADP+ <=> 5,10-Methenyltetrahydrofolate + NADPH (R01220, EC 1.5.1.5). Catalysed by methylenetetrahydrofolate dehydrogenase (NADP+) / methenyltetrahydrofolate cyclohydrolase / formyltetrahydrofolate synthetase: 140153732.
3. 5,10-Methenyltetrahydrofolate <=> 10-Formyltetrahydrofolate. 5,10-Methenyltetrahydrofolate + H2O <=> 10-Formyltetrahydrofolate + H+ (R01655, EC 3.5.4.9). Catalysed by methylenetetrahydrofolate dehydrogenase (NADP+) / methenyltetrahydrofolate cyclohydrolase / formyltetrahydrofolate synthetase: 140153732.
4. 10-Formyltetrahydrofolate <=> Tetrahydrofolate. Tetrahydrofolate + Formate + ATP <=> ADP + Orthophosphate + 10-Formyltetrahydrofolate (R00943, EC 6.3.4.3). Catalysed by methylenetetrahydrofolate dehydrogenase (NADP+) / methenyltetrahydrofolate cyclohydrolase / formyltetrahydrofolate synthetase: 140153732.

## Further reactions
- 5-Methyltetrahydrofolate <=> Tetrahydrofolate. 5-Methyltetrahydrofolate + L-Homocysteine <=> Tetrahydrofolate + L-Methionine (R00946, EC 2.1.1.13). Catalysed by 5-methyltetrahydrofolate--homocysteine methyltransferase: 140153394.
- Tetrahydrofolate <=> 5,10-Methylenetetrahydrofolate. [Protein]-S8-aminomethyldihydrolipoyllysine + Tetrahydrofolate <=> Dihydrolipoylprotein + 5,10-Methylenetetrahydrofolate + Ammonia (R04125, EC 2.1.2.10). Catalysed by glycine cleavage system T protein (aminomethyltransferase): 140148459.
- 5,10-Methylenetetrahydrofolate => 5-Methyltetrahydrofolate. 5-Methyltetrahydrofolate + NADP+ <=> 5,10-Methylenetetrahydrofolate + NADPH + H+ (R01224, EC 1.5.1.53). Catalysed by methylenetetrahydrofolate reductase (NADPH): 140167885.
- 5,10-Methylenetetrahydrofolate <=> Dihydrofolate. dUMP + 5,10-Methylenetetrahydrofolate <=> Dihydrofolate + dTMP (R02101, EC 2.1.1.45). Catalysed by thymidylate synthase: 140168550.
- 5,10-Methenyltetrahydrofolate => Folinic acid. Folinic acid <=> 5,10-Methenyltetrahydrofolate + H2O (R02300, EC 2.1.2.10). Catalysed by glycine cleavage system T protein (aminomethyltransferase): 140148459.
- Folinic acid => 5,10-Methenyltetrahydrofolate. ATP + Folinic acid + H+ <=> ADP + Orthophosphate + 5,10-Methenyltetrahydrofolate (R02301, EC 6.3.3.2). Catalysed by 5-formyltetrahydrofolate cyclo-ligase: 140158530.
- 5,10-Methenyltetrahydrofolate <=> 5-Formiminotetrahydrofolate. 5-Formiminotetrahydrofolate + H+ <=> 5,10-Methenyltetrahydrofolate + Ammonia (R02302, EC 4.3.1.4). Catalysed by glutamate formiminotransferase / formiminotetrahydrofolate cyclodeaminase: 140150954.
- 5-Formiminotetrahydrofolate <=> Tetrahydrofolate. 5-Formiminotetrahydrofolate + L-Glutamate <=> Tetrahydrofolate + N-Formimino-L-glutamate (R02287, EC 2.1.2.5). Catalysed by glutamate formiminotransferase / formiminotetrahydrofolate cyclodeaminase: 140150954.
- 5,10-Methenyltetrahydrofolate => Tetrahydrofolate. 5'-Phosphoribosylglycinamide + 5,10-Methenyltetrahydrofolate + H2O <=> 5'-Phosphoribosyl-N-formylglycinamide + Tetrahydrofolate (R04326, EC 2.1.2.2). Catalysed by phosphoribosylamine--glycine ligase / phosphoribosylglycinamide formyltransferase / phosphoribosylformylglycinamidine cyclo-ligase: 140156921.
- Folinic acid => Tetrahydrofolate. Folinic acid + L-Glutamate <=> Tetrahydrofolate + N-Formyl-L-glutamate (R03189, EC 2.1.2.5). Catalysed by glutamate formiminotransferase / formiminotetrahydrofolate cyclodeaminase: 140150954.
- 10-Formyltetrahydrofolate => Tetrahydrofolate. 10-Formyltetrahydrofolate + NADP+ + H2O <=> Tetrahydrofolate + CO2 + NADPH + H+ (R00941, EC 1.5.1.6). Catalysed by formyltetrahydrofolate dehydrogenase: 140171598.
- 10-Formyltetrahydrofolate <=> Tetrahydrofolate. 10-Formyltetrahydrofolate + 5'-Phosphoribosylglycinamide <=> Tetrahydrofolate + 5'-Phosphoribosyl-N-formylglycinamide (R04325, EC 2.1.2.2). Catalysed by phosphoribosylamine--glycine ligase / phosphoribosylglycinamide formyltransferase / phosphoribosylformylglycinamidine cyclo-ligase: 140156921.
- 10-Formyltetrahydrofolate <=> Tetrahydrofolate. 10-Formyltetrahydrofolate + 1-(5'-Phosphoribosyl)-5-amino-4-imidazolecarboxamide <=> Tetrahydrofolate + 1-(5'-Phosphoribosyl)-5-formamido-4-imidazolecarboxamide (R04560, EC 2.1.2.3). Catalysed by phosphoribosylaminoimidazolecarboxamide formyltransferase / IMP cyclohydrolase: 140153582.

## Other genes on the map
- 140146503: glycine cleavage system P protein (glycine dehydrogenase) [K00281; EC 1.4.4.2]
- 140148441: dihydrolipoyl dehydrogenase [K00382; EC 1.8.1.4]
- 140146865: glycine cleavage system H protein [K02437]

## Modules complete in this genome
- Cysteine biosynthesis, homocysteine + serine => cysteine (M00338)
- Betaine biosynthesis, choline => betaine (M00555)
- Glycine cleavage system (M00621)
- Betaine metabolism, animals, betaine => glycine (M00974)
